# Nitrogen metabolism - Sanguibacter sp. HDW7
KEGG pathway sanw00910
Organism: Sanguibacter sp. HDW7 (Prokaryotes > Bacteria > Actinomycetota > Sanguibacter)
Projected from a reference pathway through KEGG orthologs, so not all of it need apply to this organism.
Class: Metabolism > Energy metabolism

[Dissimilatory nitrate reduction, nitrate => ammonia (module M00530, complete in this genome)]
(1) Nitrate => Nitrite. Nitrite + Acceptor + H2O <=> Nitrate + Reduced acceptor (R00798, EC 1.7.99.-). Catalysed by nitrate reductase / nitrite oxidoreductase, alpha subunit: G7063_14650; nitrate reductase / nitrite oxidoreductase, beta subunit: narH (G7063_14645); nitrate reductase gamma subunit: narI (G7063_14635). Alternatively: Nitrate + Hydroquinone <=> Nitrite + Quinone + H2O (R09497, EC 1.7.5.1). Catalysed by nitrate reductase / nitrite oxidoreductase, alpha subunit: G7063_14650; nitrate reductase / nitrite oxidoreductase, beta subunit: narH; nitrate reductase gamma subunit: narI.
(2) Nitrite => Ammonia. Ammonia + 3 NAD+ + 2 H2O <=> Nitrite + 3 NADH + 3 H+ (R00787, EC 1.7.1.15). Catalysed by nitrite reductase (NADH) large subunit: nirB (G7063_13585), nirB (G7063_13860); nitrite reductase (NADH) small subunit: nirD (G7063_13590), G7063_13865.

[Denitrification, nitrate => nitrogen (module M00529, partly present)]
(1) Nitrate <=> Nitrite. Reaction R00798 (G7063_14650, narH, narI), as in step 1 of module M00530.
(2) Nitrite => Nitric oxide. Nitric oxide + H2O + Ferricytochrome c <=> Nitrite + Ferrocytochrome c + H+ (R00783, EC 1.7.2.1). Catalysed by nitrite reductase (NO-forming): G7063_11405. Alternatively: Nitric oxide + H2O + Oxidized azurin <=> Nitrite + Reduced azurin + H+ (R00785, EC 1.7.2.1). Catalysed by nitrite reductase (NO-forming): G7063_11405.
(3) Nitric oxide => Nitrous oxide. Reaction R00294. No gene is listed for this step.
(4) Nitrous oxide => Nitrogen. Reaction R02804. No gene is listed for this step.

[Further reactions]
Carbamoyl phosphate => Carbamate. ATP + Carbamate <=> ADP + Carbamoyl phosphate (R01395, EC 2.7.2.2). Catalysed by carbamate kinase: G7063_12405.
Ammonia => L-Glutamine. ATP + L-Glutamate + Ammonia <=> ADP + Orthophosphate + L-Glutamine (R00253, EC 6.3.1.2). Catalysed by glutamine synthetase: glnA (G7063_08905), G7063_08920.
L-Glutamate <=> Ammonia. L-Glutamate + NADP+ + H2O <=> 2-Oxoglutarate + Ammonia + NADPH + H+ (R00248, EC 1.4.1.13, 1.4.1.4). Catalysed by glutamate dehydrogenase (NADP+): gdhA (G7063_13425); glutamate synthase (NADPH) large chain: gltB (G7063_07285); glutamate synthase (NADPH) small chain: G7063_07290.
L-Glutamine => L-Glutamate. 2 L-Glutamate + NADP+ <=> L-Glutamine + 2-Oxoglutarate + NADPH + H+ (R00114, EC 1.4.1.13). Catalysed by glutamate synthase (NADPH) large chain: gltB; glutamate synthase (NADPH) small chain: G7063_07290.
CO2 => HCO3-. HCO3- + H+ <=> CO2 + H2O (R10092, EC 4.2.1.1). Catalysed by carbonic anhydrase: G7063_10990.

[Other genes on the map]
G7063_13845: MFS transporter [K02575]
G7063_14655: NarK/NasA family nitrate transporter [K02575]

[Modules complete in this genome]
Dissimilatory nitrate reduction, nitrate => ammonia (M00530)
